Regulon: Solyc06g072310.2 targets
Species: Solanum lycopersicum
Database: PlantRegMap
Method: promoter scan with the factor's binding motif, no further support

Genes with the motif in their promoter (138):
Solyc11g062420.1, Solyc11g020460.1, Solyc10g049450.1, Solyc02g078770.1, Solyc02g070170.1, Solyc03g082880.1, Solyc12g027580.1, Solyc01g107430.2, Solyc01g011370.1, Solyc08g075590.1, Solyc05g026580.1, Solyc05g006530.2, Solyc10g079150.1, Solyc02g090520.1, Solyc06g062590.2, Solyc01g095760.2, Solyc02g070160.1, Solyc04g082970.2, Solyc09g009370.2, Solyc00g007950.1, Solyc06g060520.1, Solyc06g009660.2, Solyc01g111070.2, Solyc02g078410.1, Solyc06g008520.2,
Solyc03g019730.2, Solyc11g018670.1, Solyc00g016470.1, ABCG36, Solyc02g077650.1, Solyc02g093120.2, Solyc06g071180.2, Solyc02g082870.2, Solyc02g069180.2, Solyc02g079920.2, Solyc05g044480.2, Solyc04g049220.1, Solyc05g005130.1, Solyc01g073900.2, Solyc02g069570.2, Solyc08g074230.1, Solyc10g018390.1, Solyc12g099750.1, Solyc02g084640.2, Solyc02g094660.1, Solyc12g038600.1, PsbQ, Solyc02g079160.2, Solyc02g079630.1, Solyc04g081800.1,
Solyc06g076060.1, Solyc08g066420.1, Solyc07g016100.1, Solyc12g017360.1, Solyc05g013220.2, Solyc12g098510.1, Solyc07g064560.2, Solyc01g080840.2, Solyc01g058230.1, Solyc12g087950.1, Solyc12g100170.1, Solyc04g010280.1, Solyc11g065260.1, TBG4, Solyc11g017450.1, Solyc09g031970.2, Solyc10g082060.1, Solyc01g109180.2, Solyc08g066060.1, Solyc08g007370.2, Solyc08g029030.1, Solyc00g007990.1, Solyc01g008060.2, Solyc03g083150.2, Solyc06g069180.2,
Solyc06g069690.2, Solyc02g077000.2, Solyc00g280110.1, CAB1B, Solyc08g067910.2, Solyc07g052720.2, Solyc04g007100.2, Solyc01g034130.1, WRKY72b, Solyc01g034100.1, Solyc02g021750.1, Solyc02g072540.2, Solyc09g042610.1, THM6, Solyc12g077440.1, Solyc12g027720.1, Solyc08g005280.1, Solyc04g009970.2, Solyc03g097540.1, Solyc00g007240.1, Solyc05g018740.1, Solyc01g110560.2, Solyc06g009730.1, MLO, Solyc01g090150.1,
Solyc04g016550.2, Solyc02g076980.2, Solyc03g005760.1, Solyc12g062830.1, Solyc09g055610.1, Solyc03g098010.2, Solyc03g078420.2, Solyc10g080740.1, Solyc06g084480.2, Solyc04g078350.1, DML3, Solyc01g015090.1, Solyc04g049890.2, Solyc00g033990.1, Solyc08g029070.1, Solyc06g007360.2, Solyc04g011530.2, Solyc00g199960.1, Solyc02g061780.2, Solyc01g090960.1, Solyc10g005960.1, Solyc11g030710.1, Solyc03g083200.2, Solyc07g017330.1, Solyc09g098520.2,
Solyc08g006420.2, Solyc01g034110.1, Solyc01g107930.2, Solyc02g090300.2, Solyc01g098290.1, Solyc10g045450.1, Solyc00g007980.1, Solyc01g108960.1, Solyc12g035510.1, Solyc09g090390.1, Solyc05g048750.2, Solyc02g022930.2, Solyc10g049690.1
